Organism: Mesobacillus selenatarsenatis SF-1. Proteins placed by automatic annotation (unreviewed entries).

Other members. Genes: SAMD00020551_2331 (A0A0A8X2L2)

Pathway: nitrate reduction (assimilation) (nitrogen metabolism) in Mesobacillus selenatarsenatis SF-1.
